MapMan bin: External stimuli response > carbon dioxide > sensing and signalling > bicarbonate signal transducer (RHC1)
Species: Setaria viridis
Database: MapMan bin assignment (PLAZA 5.0)
Identifier: 26.2.1.1
Parent bin: External stimuli response > carbon dioxide > sensing and signalling

Genes assigned to this bin (1):
- LOC117836393 (protein DETOXIFICATION 56)
